Pentose phosphate pathway in Allopontixanthobacter confluentis

Class: Carbohydrate degradation. Proteins placed by automatic annotation (unreviewed entries).

Sub-pathway: D-glyceraldehyde 3-phosphate and beta-D-fructose 6-phosphate from D-ribose 5-phosphate and D-xylulose 5-phosphate (non-oxidative stage)
Step 2 of 3: transaldolase (EC 2.2.1.2). Genes: fsa (GRI44_07445, A0A6L7GER1)
  D-sedoheptulose 7-phosphate + D-glyceraldehyde 3-phosphate = D-erythrose 4-phosphate + beta-D-fructose 6-phosphate [RHEA:17053]

Sub-pathway: D-ribulose 5-phosphate from D-glucose 6-phosphate (oxidative stage)
Step 1 of 3: glucose-6-phosphate dehydrogenase (NADP(+)) (EC 1.1.1.49); glucose-6-phosphate dehydrogenase [NAD(P)(+)] (EC 1.1.1.363). Genes: zwf (GRI44_00850, A0A6L7GBP2)
  D-glucose 6-phosphate + NADP(+) = 6-phospho-D-glucono-1,5-lactone + NADPH + H(+) [RHEA:15841]
